Nucleotide metabolism > purines > GMP biosynthesis > GMP synthetase (GMPS)
Oryza sativa ssp. indica, MapMan bin assignment (PLAZA 5.0)

Identifier: 6.1.2.3
Parent bin: Nucleotide metabolism > purines > GMP biosynthesis

Genes assigned to this bin (1):
- OsR498G0815786500.01
